A KEGG organism pathway
Organism: Klebsiella terrigena (Prokaryotes > Bacteria > Enterobacteria > Klebsiella)
Projected from a reference pathway through KEGG orthologs, so not all of it need apply to this organism.

[Genes]
  holE (NCTC13098_02747): DNA polymerase III subunit theta [K02345; EC 2.7.7.7]
  dnaQ (NCTC13098_06030): DNA polymerase III subunit epsilon [K02342; EC 2.7.7.7]
  dnaE (NCTC13098_06064): DNA polymerase III subunit alpha [K02337; EC 2.7.7.7]
  holB (NCTC13098_04448): DNA polymerase III subunit delta' [K02341; EC 2.7.7.7]
  holA (NCTC13098_05356): DNA polymerase III subunit delta [K02340; EC 2.7.7.7]
  holD (NCTC13098_06368): DNA polymerase III subunit psi [K02344; EC 2.7.7.7]
  holC (NCTC13098_06599): DNA polymerase III subunit chi [K02339; EC 2.7.7.7]
  dnaN (NCTC13098_00002): DNA polymerase III subunit beta [K02338; EC 2.7.7.7]
  dnaB_1 (NCTC13098_06846): Replicative DNA helicase [K02314; EC 5.6.2.3]
  dnaG (NCTC13098_00859): DNA primase [K02316; EC 2.7.7.101]
  ssb_1 (NCTC13098_00570): Helix-destabilizing protein [K03111]
  ssb_2 (NCTC13098_04541): Helix-destabilizing protein [K03111]
  ssb_3 (NCTC13098_06840): Helix-destabilizing protein [K03111]
  rnhA (NCTC13098_06031): Ribonuclease HI [K03469; EC 3.1.26.4]
  rnhB (NCTC13098_06065): Ribonuclease HII [K03470; EC 3.1.26.4]
  polA (NCTC13098_07165): DNA polymerase I [K02335; EC 2.7.7.7]
  ligB (NCTC13098_00116): DNA ligase
  ligA (NCTC13098_01858): DNA ligase [K01972; EC 6.5.1.2]

Name of this pathway: DNA replication - Klebsiella terrigena
KEGG pathway rtg03030
Class: Genetic Information Processing > Replication and repair
